Organism: Granulicella mallensis MP5ACTX8. Proteins placed by automatic annotation (unreviewed entries).

Sub-pathway: L-tryptophan from chorismate
Step 1 of 5: anthranilate synthase (EC 4.1.3.27). Genes: trpE (AciX8_0808, G8NSQ8)
  chorismate + L-glutamine = anthranilate + pyruvate + L-glutamate + H(+) [RHEA:21732]
Step 2 of 5: anthranilate phosphoribosyltransferase (EC 2.4.2.18). Genes: trpD (AciX8_0620, G8NQY5)
  N-(5-phospho-beta-D-ribosyl)anthranilate + diphosphate = 5-phospho-alpha-D-ribose 1-diphosphate + anthranilate [RHEA:11768]
Step 3 of 5: phosphoribosylanthranilate isomerase (EC 5.3.1.24). Genes: trpF (AciX8_4466, G8NUW9)
  N-(5-phospho-beta-D-ribosyl)anthranilate = 1-(2-carboxyphenylamino)-1-deoxy-D-ribulose 5-phosphate [RHEA:21540]
Step 4 of 5: indole-3-glycerol-phosphate synthase (EC 4.1.1.48). Genes: trpC (AciX8_4468, G8NUX1)
  1-(2-carboxyphenylamino)-1-deoxy-D-ribulose 5-phosphate + H(+) = (1S,2R)-1-C-(indol-3-yl)glycerol 3-phosphate + CO2 + H2O [RHEA:23476]
Step 5 of 5: tryptophan synthase (EC 4.2.1.20). Genes: trpA (AciX8_4463, G8NUA1), trpB (AciX8_4464, G8NUW7)
  (1S,2R)-1-C-(indol-3-yl)glycerol 3-phosphate + L-serine = D-glyceraldehyde 3-phosphate + L-tryptophan + H2O [RHEA:10532]

Pathway: L-tryptophan biosynthesis (amino-acid biosynthesis) in Granulicella mallensis MP5ACTX8.
